Clusters of the STRING functional association network
Organism: Trifolium pratense

Glutamate biosynthetic process, and Glutamine synthetase, glycine-rich site: L195_g056055, L195_g041157, L195_g003460, L195_g009558, L195_g014048
Glutamate biosynthetic process, and Glutamate dehydrogenase: L195_g002214, L195_g002515, L195_g003027, L195_g007730, L195_g014496
Glutamate dehydrogenase (NAD+) activity, and Glutamine synthetase, glycine-rich site: L195_g028100, L195_g020916, L195_g006044, L195_g010401, L195_g012906
Proline metabolic process, and Gamma-aminobutyric acid metabolic process: L195_g050470, L195_g053663, L195_g028372, L195_g029566, L195_g031435, L195_g033745, L195_g034315, L195_g037899, L195_g038457, L195_g018827, L195_g019744, L195_g019776, L195_g022868, L195_g024293, L195_g002055, L195_g004329, L195_g004597, L195_g006678, L195_g012782, L195_g013105, L195_g013554, L195_g014336
Proline metabolic process, and GPR domain: L195_g053663, L195_g028372, L195_g029566, L195_g031435, L195_g037899, L195_g038457, L195_g018827, L195_g019744, L195_g019776, L195_g022868, L195_g024293, L195_g002055, L195_g004329, L195_g004597, L195_g006678, L195_g012782, L195_g013105
Proline metabolic process, and GPR domain: L195_g053663, L195_g029566, L195_g031435, L195_g038457, L195_g018827, L195_g019744, L195_g019776, L195_g022868, L195_g002055, L195_g004597, L195_g006678, L195_g013105
GPR domain, and Proline metabolic process: L195_g029566, L195_g031435, L195_g018827, L195_g022868, L195_g002055, L195_g004597
Mixed, incl. Pre-rRNA-processing protein Esf1, and Glycine rich nucleic binding domain: L195_g054366, L195_g041403, L195_g028438, L195_g035569, L195_g038311, L195_g042549, L195_g017687, L195_g022717, L195_g025956, L195_g026315, L195_g001188, L195_g002857, L195_g004096, L195_g007802, L195_g009870, L195_g011297, L195_g011646
Mixed, incl. CTP synthase activity, and Amidase activity: L195_g061631, L195_g053648, L195_g053721, L195_g027402, L195_g029937, L195_g031523, L195_g033358, L195_g021414, L195_g000153, L195_g001123, L195_g006294
Mixed, incl. Glutamate synthase, alpha subunit, C-terminal domain superfamily, and Asparagine synthase: L195_g061631, L195_g053721, L195_g031523, L195_g000153, L195_g001123
Mixed, incl. Pre-rRNA-processing protein Esf1, and rRNA biogenesis protein RRP36: L195_g054366, L195_g041403, L195_g035569, L195_g038311, L195_g017687, L195_g025956, L195_g026315, L195_g002857, L195_g004096, L195_g007802, L195_g011297, L195_g011646
Mixed, incl. rRNA biogenesis protein RRP36, and Pre-rRNA-processing protein Esf1: L195_g035569, L195_g038311, L195_g017687, L195_g026315, L195_g002857, L195_g007802, L195_g011297
Arginine biosynthetic process, and Aminoacylase activity: L195_g058041, L195_g050777, L195_g052641, L195_g055228, L195_g055360, L195_g027366, L195_g030959, L195_g031225, L195_g032241, L195_g033181, L195_g035051, L195_g036372, L195_g037005, L195_g037737, L195_g037976, L195_g039739, L195_g041165, L195_g041292, L195_g041335, L195_g042418, L195_g045614, L195_g045362, L195_g047503, L195_g016365, L195_g019958, L195_g020340, L195_g021144, L195_g021577, L195_g022315, L195_g000363, L195_g001181, L195_g002063, L195_g002979, L195_g003028, L195_g003024, L195_g005859, L195_g006522, L195_g007293, L195_g007680, L195_g009711, L195_g010332, L195_g011030, L195_g011974, L195_g012095, L195_g013532, L195_g013657, L195_g014294
Arginine biosynthetic process, and Aminoacylase activity: L195_g058041, L195_g050777, L195_g052641, L195_g055228, L195_g055360, L195_g027366, L195_g030959, L195_g031225, L195_g032241, L195_g033181, L195_g035051, L195_g036372, L195_g037005, L195_g037737, L195_g037976, L195_g039739, L195_g041165, L195_g041292, L195_g041335, L195_g042418, L195_g045614, L195_g045362, L195_g047503, L195_g016365, L195_g020340, L195_g021144, L195_g022315, L195_g000363, L195_g001181, L195_g002063, L195_g002979, L195_g003024, L195_g005859, L195_g006522, L195_g007293, L195_g007680, L195_g010332, L195_g011030, L195_g011974, L195_g012095, L195_g014294
Arginine biosynthetic process, and Aminoacylase activity: L195_g050777, L195_g052641, L195_g055360, L195_g027366, L195_g030959, L195_g031225, L195_g033181, L195_g036372, L195_g037005, L195_g037737, L195_g037976, L195_g041165, L195_g041292, L195_g041335, L195_g042418, L195_g045614, L195_g045362, L195_g047503, L195_g016365, L195_g020340, L195_g021144, L195_g022315, L195_g000363, L195_g001181, L195_g002979, L195_g005859, L195_g006522, L195_g007680, L195_g010332, L195_g011030, L195_g011974, L195_g012095, L195_g014294
Arginine biosynthetic process, and Aminoacylase activity: L195_g050777, L195_g052641, L195_g055360, L195_g027366, L195_g033181, L195_g036372, L195_g037005, L195_g037737, L195_g037976, L195_g041335, L195_g045614, L195_g045362, L195_g047503, L195_g016365, L195_g020340, L195_g021144, L195_g022315, L195_g000363, L195_g001181, L195_g002979, L195_g005859, L195_g006522, L195_g007680, L195_g010332, L195_g011030, L195_g011974, L195_g012095, L195_g014294
Arginine biosynthetic process, and Aminoacylase activity: L195_g050777, L195_g052641, L195_g055360, L195_g027366, L195_g036372, L195_g037005, L195_g037737, L195_g037976, L195_g041335, L195_g045614, L195_g045362, L195_g047503, L195_g016365, L195_g020340, L195_g021144, L195_g022315, L195_g000363, L195_g001181, L195_g005859, L195_g007680, L195_g010332, L195_g011974, L195_g014294
Urea cycle, and Ornithine biosynthetic process: L195_g050777, L195_g027366, L195_g037737, L195_g041335, L195_g045614, L195_g045362, L195_g047503, L195_g016365, L195_g020340, L195_g021144, L195_g022315, L195_g000363, L195_g001181, L195_g005859, L195_g007680, L195_g010332
Urea cycle, and Ornithine biosynthetic process: L195_g027366, L195_g037737, L195_g041335, L195_g045614, L195_g045362, L195_g016365, L195_g020340, L195_g021144, L195_g001181, L195_g007680, L195_g010332
Methione N-acyltransferase activity, and Fumarate lyase, conserved site: L195_g045614, L195_g016365, L195_g020340, L195_g021144, L195_g007680
Mixed, incl. L-asparagine metabolic process, and Argininosuccinate synthase, conserved site: L195_g058041, L195_g032241, L195_g035051, L195_g002063, L195_g003024, L195_g007293
LL-diaminopimelate aminotransferase/aminotransferase ALD1, and Diaminopimelate epimerase, DapF: L195_g019958, L195_g021577, L195_g003028, L195_g009711, L195_g013532, L195_g013657
Mixed, incl. Pantothenate metabolic process, and Beta-ureidopropionase activity: L195_g048099, L195_g048461, L195_g049280, L195_g051880, L195_g061797, L195_g061987, L195_g054863, L195_g029187, L195_g031407, L195_g034614, L195_g037431, L195_g037485, L195_g037832, L195_g038404, L195_g040120, L195_g044731, L195_g045395, L195_g045576, L195_g016660, L195_g018964, L195_g020676, L195_g021681, L195_g022550, L195_g002995, L195_g013140, L195_g013539
Mixed, incl. Pantothenate metabolic process, and Beta-ureidopropionase activity: L195_g048099, L195_g048461, L195_g049280, L195_g029187, L195_g031407, L195_g034614, L195_g037431, L195_g037485, L195_g037832, L195_g038404, L195_g045395, L195_g045576, L195_g016660, L195_g020676, L195_g022550, L195_g002995, L195_g013140, L195_g013539
Mixed, incl. Pantothenate metabolic process, and Biotin/lipoate A/B protein ligase family: L195_g048461, L195_g049280, L195_g029187, L195_g031407, L195_g037832, L195_g038404, L195_g045576, L195_g016660, L195_g013140, L195_g013539
Pantothenate metabolic process, and Biotin/lipoate A/B protein ligase family: L195_g031407, L195_g037832, L195_g038404, L195_g016660, L195_g013539
Mixed, incl. Beta-ureidopropionase activity, and RidA, conserved site: L195_g051880, L195_g061987, L195_g054863, L195_g040120, L195_g044731, L195_g021681
Polyamine metabolic process, and 1-aminocyclopropane-1-carboxylate metabolic process: L195_g048848, L195_g049826, L195_g058567, L195_g053508, L195_g054745, L195_g027663, L195_g029506, L195_g014470, L195_g030423, L195_g030458, L195_g033215, L195_g033266, L195_g034304, L195_g034322, L195_g035705, L195_g036660, L195_g036730, L195_g040676, L195_g041230, L195_g042681, L195_g044584, L195_g045332, L195_g045933, L195_g046692, L195_g047157, L195_g017439, L195_g018502, L195_g019406, L195_g019559, L195_g021261, L195_g021965, L195_g023947, L195_g025727, L195_g000851, L195_g001234, L195_g002356, L195_g004259, L195_g004258, L195_g005991, L195_g007541, L195_g009735, L195_g009913, L195_g010201, L195_g011139, L195_g011699, L195_g011698, L195_g013029, L195_g013390, L195_g013424, L195_g016971
Polyamine metabolic process, and 1-aminocyclopropane-1-carboxylate metabolic process: L195_g049826, L195_g053508, L195_g027663, L195_g029506, L195_g014470, L195_g030423, L195_g030458, L195_g033215, L195_g033266, L195_g034304, L195_g034322, L195_g035705, L195_g036660, L195_g036730, L195_g040676, L195_g041230, L195_g044584, L195_g045332, L195_g045933, L195_g046692, L195_g047157, L195_g017439, L195_g019406, L195_g019559, L195_g021261, L195_g021965, L195_g023947, L195_g025727, L195_g000851, L195_g001234, L195_g002356, L195_g004259, L195_g004258, L195_g005991, L195_g007541, L195_g009735, L195_g009913, L195_g010201, L195_g011139, L195_g011698, L195_g013029, L195_g013390, L195_g013424
Polyamine metabolic process: L195_g029506, L195_g033266, L195_g036660, L195_g036730, L195_g044584, L195_g045332, L195_g047157, L195_g017439, L195_g019559, L195_g021261, L195_g021965, L195_g023947, L195_g025727, L195_g000851, L195_g001234, L195_g004259, L195_g004258, L195_g009735, L195_g011139, L195_g011698, L195_g013029, L195_g013390
Polyamine metabolic process: L195_g029506, L195_g033266, L195_g036660, L195_g044584, L195_g047157, L195_g017439, L195_g019559, L195_g021965, L195_g025727, L195_g000851, L195_g001234, L195_g004258, L195_g009735, L195_g011139, L195_g011698, L195_g013029, L195_g013390
Spermine catabolic process, and Putrescine metabolic process: L195_g033266, L195_g036660, L195_g044584, L195_g047157, L195_g019559, L195_g021965, L195_g025727, L195_g000851, L195_g001234, L195_g011139, L195_g013029, L195_g013390
Putrescine metabolic process, and Norspermine:oxygen oxidoreductase activity: L195_g033266, L195_g036660, L195_g044584, L195_g047157, L195_g019559, L195_g021965, L195_g025727
Spermine catabolic process: L195_g000851, L195_g001234, L195_g011139, L195_g013029, L195_g013390
Polyamine biosynthesis, and 1-aminocyclopropane-1-carboxylate metabolic process: L195_g049826, L195_g053508, L195_g027663, L195_g014470, L195_g030423, L195_g030458, L195_g033215, L195_g034304, L195_g034322, L195_g035705, L195_g040676, L195_g041230, L195_g045933, L195_g046692, L195_g019406, L195_g002356, L195_g005991, L195_g007541, L195_g009913, L195_g010201, L195_g013424
Polyamine biosynthesis, and 1-aminocyclopropane-1-carboxylate metabolic process: L195_g027663, L195_g014470, L195_g030423, L195_g030458, L195_g034304, L195_g034322, L195_g035705, L195_g041230, L195_g045933, L195_g046692, L195_g019406, L195_g002356, L195_g005991, L195_g009913, L195_g010201
Spermine biosynthetic process, and Spermidine synthase activity: L195_g014470, L195_g046692, L195_g002356, L195_g005991, L195_g009913, L195_g010201
Autocatalytic cleavage, and 1-aminocyclopropane-1-carboxylate synthase activity: L195_g027663, L195_g030423, L195_g034322, L195_g041230, L195_g045933
Putrescine biosynthetic process from arginine, and eNOS activation: L195_g058567, L195_g054745, L195_g042681, L195_g011699, L195_g016971
Glutamate decarboxylase, and Phenylalanine metabolism: L195_g048300, L195_g059188, L195_g052472, L195_g052384, L195_g054464, L195_g055782, L195_g055990, L195_g057008, L195_g032365, L195_g033212, L195_g034203, L195_g038097, L195_g031273, L195_g042580, L195_g023567, L195_g000532, L195_g009499, L195_g014441
